Pathway: ECM-receptor interaction - Vanessa cardui (painted lady)
KEGG pathway vcd04512
Organism: Vanessa cardui (painted lady) (Eukaryotes > Animals > Insects > Lepidoptera)
Projected from a reference pathway through KEGG orthologs, so not all of it need apply to this organism.
Class: Environmental Information Processing > Signaling molecules and interaction

The extracellular matrix (ECM) consists of a complex mixture of structural and functional macromolecules and serves an important role in tissue and organ morphogenesis and in the maintenance of cell and tissue structure and function. Specific interactions between cells and the ECM are mediated by transmembrane molecules, mainly integrins and perhaps also proteoglycans, CD36, or other cell-surface-associated components. These interactions lead to a direct or indirect control of cellular activities such as adhesion, migration, differentiation, proliferation, and apoptosis. In addition, integrins function as mechanoreceptors and provide a force-transmitting physical link between the ECM and the cytoskeleton. Integrins are a family of glycosylated, heterodimeric transmembrane adhesion receptors that consist of noncovalently bound alpha- and beta-subunits.

[Interactions and regulation (reference wiring, genes placed by orthology)]
Col4a1/vkg/LOC124535387 activates mys.
LanB2 group (LanB2, wb, LanA, LOC124544489) activates mys.
Col4a1/vkg/LOC124535387 activates mys.
LanB2 group activates mys.
124539703 [CHAD] activates mys.
LanB2 group activates mys.
Tsp activates mys.
Col4a1/vkg/LOC124535387 activates mys.
Col4a1/vkg/LOC124535387 activates mys.
LanB2 group activates mys.
Tsp activates LOC124533875.
LanB2 group activates LOC124532403 group (LOC124532403, LOC124534626, LOC124535354, LOC124535361, LOC124541220).
Col4a1/vkg/LOC124535387 activates mys.
Col4a1/vkg/LOC124535387 activates mys.
LanB2 group activates mys.
Col4a1/vkg/LOC124535387 activates LOC124533875.
LanB2 group activates LOC124533875.
LanB2 group activates Dg.
124532736 [AGRN] activates Dg.
LanB2 group activates the complex of mew + mys.

[Genes]
LOC124535387 (124535387): collagen alpha-1(I) chain-like [K19719]
Col4a1 (124531239): collagen alpha-1(IV) chain [K06237]
vkg (124531240): collagen alpha-1(IV) chain-like [K06237]
wb (124530910): laminin subunit alpha-1 [K05637]
LanA (124542865): laminin subunit alpha [K06240]
LOC124544489 (124544489): laminin subunit beta-1 [K05636]
LanB2 (124542997): laminin subunit gamma-1 [K05635]
124539703: leucine-rich repeat-containing protein 15-like isoform X1 [K06248]
Tsp (124537379): cartilage oligomeric matrix protein isoform X1 [K04659]
124532736: agrin-like isoform X1 [K06254]
LOC124532147 (124532147): integrin alpha-V-like [K06483]
LOC124533843 (124533843): integrin alpha-8-like [K06483]
mew (124534039): integrin alpha-PS1 [K06583]
LOC124533875 (124533875): integrin alpha-8-like [K06487]
mys (124533421): integrin beta-PS isoform X1 [K05719]
LOC124532403 (124532403): synaptic vesicle glycoprotein 2C-like [K06258]
LOC124534626 (124534626): synaptic vesicle glycoprotein 2B-like [K06258]
LOC124535354 (124535354): synaptic vesicle glycoprotein 2C-like [K06258]
LOC124535361 (124535361): synaptic vesicle glycoprotein 2B-like [K06258]
LOC124541220 (124541220): synaptic vesicle glycoprotein 2A-like [K06258]
Dg (124537662): dystroglycan 1 isoform X1 [K06265]
